Pathway: Fructose and mannose metabolism - Nissabacter sp. SGAir0207
KEGG pathway nig00051
Organism: Nissabacter sp. SGAir0207 (Prokaryotes > Bacteria > Enterobacteria > Nissabacter)
Projected from a reference pathway through KEGG orthologs, so not all of it need apply to this organism.
Class: Metabolism > Carbohydrate metabolism

[GDP-Man biosynthesis, Fru-6P => GDP-Man (module M01000, complete in this genome)]
1. D-Fructose 6-phosphate <=> D-Mannose 6-phosphate. D-Mannose 6-phosphate <=> D-Fructose 6-phosphate (R00772, EC 5.3.1.8). Catalysed by mannose-6-phosphate isomerase: C1N62_03020, C1N62_08570.
2. D-Mannose 6-phosphate <=> D-Mannose 1-phosphate (R01818, EC 5.4.2.8). Catalysed by phosphomannomutase: C1N62_06340.
3. D-Mannose 1-phosphate => GDP-mannose. GTP + D-Mannose 1-phosphate <=> Diphosphate + GDP-mannose (R00885, EC 2.7.7.13). Catalysed by mannose-1-phosphate guanylyltransferase: C1N62_06335.

[Further reactions]
- D-Fructose => D-Fructose 6-phosphate. ATP + D-Fructose <=> ADP + D-Fructose 6-phosphate (R00760, EC 2.7.1.4). Catalysed by fructokinase: C1N62_13010.
- D-Fructose 6-phosphate => D-Fructose 1,6-bisphosphate. ATP + D-Fructose 6-phosphate <=> ADP + D-Fructose 1,6-bisphosphate (R00756, EC 2.7.1.11). Catalysed by 6-phosphofructokinase 1: pfkA (C1N62_16930).
- D-Fructose 1,6-bisphosphate => D-Fructose 6-phosphate. D-Fructose 1,6-bisphosphate + H2O <=> D-Fructose 6-phosphate + Orthophosphate (R00762, EC 3.1.3.11). Catalysed by fructose-1,6-bisphosphatase II: glpX (C1N62_16895); fructose-1,6-bisphosphatase I: C1N62_01955.
- D-Fructose 1,6-bisphosphate <=> D-Glyceraldehyde 3-phosphate. D-Fructose 1,6-bisphosphate <=> Glycerone phosphate + D-Glyceraldehyde 3-phosphate (R01068, EC 4.1.2.13). Catalysed by fructose-bisphosphate aldolase, class II: C1N62_02815, kbaY (C1N62_08745).
- D-Glyceraldehyde 3-phosphate <=> Glycerone phosphate (R01015, EC 5.3.1.1). Catalysed by triosephosphate isomerase (TIM): C1N62_16920.
- D-Fructose 1-phosphate <=> Glycerone phosphate + D-Glyceraldehyde (R02568, EC 4.1.2.13). Catalysed by fructose-bisphosphate aldolase, class II: C1N62_02815, kbaY.
- D-Fructose 1-phosphate => D-Fructose 1,6-bisphosphate. ATP + D-Fructose 1-phosphate <=> ADP + D-Fructose 1,6-bisphosphate (R13203, EC 2.7.1.56). Catalysed by 1-phosphofructokinase: C1N62_05435.
- D-Fructose => D-Fructose 1-phosphate. Protein N(pi)-phospho-L-histidine + D-Fructose <=> Protein histidine + D-Fructose 1-phosphate (R03232, EC 2.7.1.202). Catalysed by fructose PTS system EIIBC or EIIC component: C1N62_14485, C1N62_05440.
- D-Mannose => D-Mannose 6-phosphate. Protein N(pi)-phospho-L-histidine + D-Mannose <=> Protein histidine + D-Mannose 6-phosphate (R02630, EC 2.7.1.191). Catalysed by mannose PTS system EIIA component: C1N62_14515; mannose PTS system EIIAB component: C1N62_09830; mannose PTS system EIIC component: C1N62_09835, C1N62_14525; mannose PTS system EIID component: C1N62_09840.
- 2-(alpha-D-Mannosyl)-3-phosphoglycerate => 2-O-(alpha-D-Mannosyl)-D-glycerate. 2-(alpha-D-Mannosyl)-3-phosphoglycerate + H2O <=> 2-O-(alpha-D-Mannosyl)-D-glycerate + Orthophosphate (R05790, EC 3.1.3.70). Catalysed by mannosyl-3-phosphoglycerate phosphatase: C1N62_08180.
- L-Rhamnose <=> L-Rhamnulose (R02437, EC 5.3.1.14). Catalysed by L-rhamnose isomerase: C1N62_06225.
- L-Rhamnulose => L-Rhamnulose 1-phosphate. ATP + L-Rhamnulose <=> ADP + L-Rhamnulose 1-phosphate (R03014, EC 2.7.1.5). Catalysed by rhamnulokinase: C1N62_06230.
- D-Sorbitol <=> D-Fructose. D-Sorbitol + NAD+ <=> D-Fructose + NADH + H+ (R00875, EC 1.1.1.14). Catalysed by L-iditol 2-dehydrogenase: C1N62_18475.
- alpha-D-Glucose <=> D-Fructose (R00878, EC 5.3.1.5). Catalysed by xylose isomerase: xylA (C1N62_00240).
- D-Sorbitol => Sorbitol 6-phosphate. Protein N(pi)-phospho-L-histidine + D-Sorbitol <=> Protein histidine + Sorbitol 6-phosphate (R05820, EC 2.7.1.198). Catalysed by glucitol/sorbitol PTS system EIIA component: C1N62_17610; glucitol/sorbitol PTS system EIIB component: srlE (C1N62_17615); glucitol/sorbitol PTS system EIIC component: srlA (C1N62_17620).
- Sorbitol 6-phosphate <=> D-Fructose 6-phosphate. Sorbitol 6-phosphate + NAD+ <=> D-Fructose 6-phosphate + NADH + H+ (R07133, EC 1.1.1.140). Catalysed by sorbitol-6-phosphate 2-dehydrogenase: C1N62_17605.
- L-Fucose <=> L-Fuculose (R03163, EC 5.3.1.25, 5.3.1.3). Catalysed by L-fucose/D-arabinose isomerase: C1N62_04175.
- L-Fuculose 1-phosphate => (S)-Lactaldehyde + Glycerone phosphate. L-Fuculose 1-phosphate <=> Glycerone phosphate + (S)-Lactaldehyde (R02262, EC 4.1.2.17). Catalysed by L-fuculose-phosphate aldolase: C1N62_11140.
- D-Allose => D-Allose 6-phosphate. ATP + D-Allose <=> ADP + D-Allose 6-phosphate (R03576, EC 2.7.1.55). Catalysed by allose kinase: C1N62_02940.
- D-Allulose 6-phosphate <=> D-Fructose 6-phosphate (R09031, EC 5.1.3.-). Catalysed by D-allulose-6-phosphate 3-epimerase: C1N62_02935.
- L-Fucono-1,5-lactone => L-Fuconate. L-Fucono-1,5-lactone + H2O <=> L-Fuconate (R10689, EC 3.1.1.120). Catalysed by L-fucono-1,5-lactonase: C1N62_15005.
- L-Fuconate => 2-Dehydro-3-deoxy-L-fuconate. L-Fuconate <=> 2-Dehydro-3-deoxy-L-fuconate + H2O (R03688, EC 4.2.1.68). Catalysed by L-fuconate dehydratase: C1N62_15010.
- beta-L-Fucopyranose => L-Fucono-1,5-lactone. beta-L-Fucopyranose + NADP+ <=> L-Fucono-1,5-lactone + NADPH + H+ (R13105, EC 1.1.1.435). Catalysed by L-fucose dehydrogenase: C1N62_15000.
- D-Mannitol 1-phosphate <=> D-Fructose 6-phosphate. D-Mannitol 1-phosphate + NAD+ <=> D-Fructose 6-phosphate + NADH + H+ (R00758, EC 1.1.1.17). Catalysed by mannitol-1-phosphate 5-dehydrogenase: C1N62_00165.
- D-Mannitol 1-phosphate <=> Mannitol. D-Mannitol 1-phosphate + H2O <=> Mannitol + Orthophosphate (R02167, EC 3.1.3.22). Catalysed by mannitol-1-/sugar-/sorbitol-6-phosphatase: C1N62_04980; mannitol-1-/sugar-/sorbitol-6-/2-deoxyglucose-6-phosphatase: C1N62_09555.
- Mannitol => D-Mannitol 1-phosphate. Protein N(pi)-phospho-L-histidine + Mannitol <=> Protein histidine + D-Mannitol 1-phosphate (R02704, EC 2.7.1.197). Catalysed by mannitol PTS system EIICBA or EIICB component: C1N62_00160.

[Modules complete in this genome]
- GDP-Man biosynthesis, Fru-6P => GDP-Man (M01000)
